Brucella abortus 52299
======================

Carbohydrate-active enzymes of this genome, by CAZy family (locus or protein name [GenBank protein]).
Taxonomy ID: 235
Lineage: cellular organisms; Bacteria; Pseudomonadati; Pseudomonadota; Alphaproteobacteria; Hyphomicrobiales; Brucellaceae; Brucella/Ochrobactrum group; Brucella; Brucella melitensis group
Glycoside Hydrolases (GH) in 18 proteins; GlycosylTransferases (GT) in 24 proteins; Carbohydrate Esterases (CE) in 3 proteins; Carbohydrate-Binding Modules (CBM) in 2 proteins

GH3
  NBW03_08625 (NagZ) [URR68886.1]
GH23
  NBW03_02180 [URR69766.1]
  NBW03_05960 [URR68421.1]
  NBW03_09725 [URR70485.1]
GH25
  NBW03_15730 [URR70778.1]
  NBW03_05940 [URR68417.1]
GH26
  NBW03_15450 [URR70728.1]
GH73
  NBW03_00175 [URR69418.1]
GH102
  NBW03_03025 [URR69922.1]
GH103
  NBW03_05935 [URR68416.1]
  NBW03_04195 [URR70134.1]
  NBW03_12525 [URR71173.1]
  NBW03_02350 [URR69796.1]
GH108
  NBW03_08120 [URR68809.1]
  NBW03_08735 [URR68907.1]
GHnc
  NBW03_07060 [URR68617.1]
  NBW03_11890 [URR71058.1]
  NBW03_12520 [URR71172.1]
GT2
  NBW03_11380 [URR69366.1]
  NBW03_12685 [URR71202.1]
  NBW03_15465 [URR70731.1]
  NBW03_12820 [URR71228.1]
  NBW03_08360 [URR68839.1]
GT4
  NBW03_08130 [URR68811.1]
  NBW03_05670 [URR70387.1]
  NBW03_10290 [URR70494.1]
  NBW03_10235 [URR70492.1]
  NBW03_09080 (fragment) [URR68969.1]
GT19
  NBW03_07310 (LpxB) [URR68665.1]
GT25
  NBW03_05215 [URR70305.1]
  NBW03_11260 [URR69345.1]
GT25+GT121
  NBW03_09865 [URR70488.1]
GT28
  NBW03_06015 (MurG) [URR68431.1]
GT30
  NBW03_13190 (WaaA) [URR71292.1]
GT32
  NBW03_07480 (fragment) [URR68699.1]
GT51
  NBW03_10025 [URR69136.1]
  NBW03_08450 [URR68855.1]
  NBW03_04420 (MtgA) [URR70173.1]
GT119
  NBW03_06010 (FtsW) [URR68430.1]
GTnc
  NBW03_10945 (fragment) [URR69289.1]
  NBW03_08135 [URR68812.1]
CE4
  NBW03_11140 (PuuE) [URR69323.1]
CE9
  NBW03_13725 (NagA) [URR71389.1]
CE11
  NBW03_06050 (LpxC) [URR68437.1]
CBM50
  NBW03_10710 [URR69247.1]
  NBW03_08580 [URR68878.1]